Chromatin organisation > nucleosome remodeling > other chromatin remodeling activities > SSO1653-like group
Marchantia polymorpha, MapMan bin assignment (MapMan store resource 538)

Identifier: 12.4.8.2
Parent bin: Chromatin organisation > nucleosome remodeling > other chromatin remodeling activities
Child terms with annotated genes: Chromatin organisation > nucleosome remodeling > other chromatin remodeling activities > SSO1653-like group > chromatin remodeling factor (SHPRH) (2); Chromatin organisation > nucleosome remodeling > other chromatin remodeling activities > SSO1653-like group > chromatin remodeling factor (Mot1) (1); Chromatin organisation > nucleosome remodeling > other chromatin remodeling activities > SSO1653-like group > chromatin remodeling factor (ERCC6) (3)

Chromatin organisation > nucleosome remodeling > other chromatin remodeling activities > SSO1653-like group > chromatin remodeling factor (SHPRH) (2):
- mapoly0059s0106
- mapoly0021s0042

Chromatin organisation > nucleosome remodeling > other chromatin remodeling activities > SSO1653-like group > chromatin remodeling factor (Mot1) (1):
mapoly0038s0059

Chromatin organisation > nucleosome remodeling > other chromatin remodeling activities > SSO1653-like group > chromatin remodeling factor (ERCC6) (3):
mapoly0036s0084, mapoly0042s0047, mapoly0209s0008
